A KEGG organism pathway
Organism: Rhizobium esperanzae (Prokaryotes > Bacteria > Alphaproteobacteria > Rhizobium)
The steps and any description are KEGG's general ones. This genome's genes are matched to them by orthology.

Reaction sequence 1
(1) D-Fructose 6-phosphate => D-Glucosamine 6-phosphate. L-Glutamine + D-Fructose 6-phosphate <=> L-Glutamate + D-Glucosamine 6-phosphate (R00768, EC 2.6.1.16). Catalysed by glutamine---fructose-6-phosphate transaminase (isomerizing): AMJ99_CH04314, glmS (AMJ99_CH02221).
(2) D-Glucosamine 6-phosphate <=> alpha-D-Glucosamine 1-phosphate. alpha-D-Glucosamine 1-phosphate <=> D-Glucosamine 6-phosphate (R02060, EC 5.4.2.10). Catalysed by phosphoglucosamine mutase: glmM (AMJ99_CH03727).
(3) alpha-D-Glucosamine 1-phosphate => N-Acetyl-alpha-D-glucosamine 1-phosphate. Acetyl-CoA + alpha-D-Glucosamine 1-phosphate <=> CoA + N-Acetyl-alpha-D-glucosamine 1-phosphate (R05332, EC 2.3.1.157). Catalysed by bifunctional UDP-N-acetylglucosamine pyrophosphorylase / glucosamine-1-phosphate N-acetyltransferase: glmU (AMJ99_CH02220).
(4) N-Acetyl-alpha-D-glucosamine 1-phosphate => UDP-N-acetyl-alpha-D-glucosamine. UTP + N-Acetyl-alpha-D-glucosamine 1-phosphate <=> Diphosphate + UDP-N-acetyl-alpha-D-glucosamine (R00416, EC 2.7.7.23). Catalysed by bifunctional UDP-N-acetylglucosamine pyrophosphorylase / glucosamine-1-phosphate N-acetyltransferase: glmU.
(5) UDP-N-acetyl-alpha-D-glucosamine => UDP-N-acetyl-3-(1-carboxyvinyl)-D-glucosamine. Phosphoenolpyruvate + UDP-N-acetyl-alpha-D-glucosamine <=> UDP-N-acetyl-3-(1-carboxyvinyl)-D-glucosamine + Orthophosphate (R00660, EC 2.5.1.7). Catalysed by UDP-N-acetylglucosamine 1-carboxyvinyltransferase: murA (AMJ99_CH00611).
(6) UDP-N-acetyl-3-(1-carboxyvinyl)-D-glucosamine => UDP-N-acetylmuramate. UDP-N-acetylmuramate + NAD+ <=> UDP-N-acetyl-3-(1-carboxyvinyl)-D-glucosamine + NADH + H+ (R03191, EC 1.3.1.98). Catalysed by UDP-N-acetylmuramate dehydrogenase: murB (AMJ99_CH03010). Alternatively: UDP-N-acetylmuramate + NADP+ <=> UDP-N-acetyl-3-(1-carboxyvinyl)-D-glucosamine + NADPH + H+ (R03192, EC 1.3.1.98). Catalysed by UDP-N-acetylmuramate dehydrogenase: murB.

Reaction sequence 2
(1) alpha-D-Glucose => alpha-D-Glucose 6-phosphate. ATP + alpha-D-Glucose <=> ADP + alpha-D-Glucose 6-phosphate (R01786, EC 2.7.1.2). Catalysed by glucokinase: glk (AMJ99_CH00178).
(2) alpha-D-Glucose 6-phosphate <=> D-Glucose 1-phosphate. D-Glucose 1-phosphate <=> alpha-D-Glucose 6-phosphate (R00959, EC 5.4.2.2). Catalysed by phosphoglucomutase: pgm (AMJ99_CH03876).
(3) D-Glucose 1-phosphate <=> UDP-glucose. UTP + D-Glucose 1-phosphate <=> Diphosphate + UDP-glucose (R00289, EC 2.7.7.9). Catalysed by UTP--glucose-1-phosphate uridylyltransferase: exoN (AMJ99_CH03838).

Reaction sequence 3
(1) UDP-glucose => UDP-glucuronate. UDP-glucose + H2O + 2 NAD+ <=> UDP-glucuronate + 2 NADH + 2 H+ (R00286, EC 1.1.1.22). Catalysed by UDPglucose 6-dehydrogenase: rkpK (AMJ99_CH03489).
(2) UDP-glucuronate => UDP-D-xylose. UDP-glucuronate <=> UDP-D-xylose + CO2 (R01384, EC 4.1.1.35). Catalysed by UDP-glucuronate decarboxylase: AMJ99_CH00070, AMJ99_PD00175, AMJ99_CH03448, AMJ99_CH01479.
(3) UDP-D-xylose <=> UDP-L-arabinose. UDP-L-arabinose <=> UDP-D-xylose (R01473, EC 5.1.3.5). Catalysed by UDP-arabinose 4-epimerase: exoB-1 (AMJ99_CH00071).

Reaction sequence 4 (genes listed for only part of it)
(1) 1,6-Anhydro-N-acetyl-beta-muramate => N-Acetylmuramic acid 6-phosphate. ATP + 1,6-Anhydro-N-acetyl-beta-muramate + H2O <=> ADP + N-Acetylmuramic acid 6-phosphate (R12755, EC 2.7.1.170). Catalysed by anhydro-N-acetylmuramic acid kinase: anmK (AMJ99_CH02389).
(2) N-Acetylmuramic acid 6-phosphate => N-Acetylmuramate. Reaction R11785. No gene is listed for this step.
(3) N-Acetylmuramate => N-Acetylmuramic acid alpha-1-phosphate. N-Acetylmuramate + ATP <=> N-Acetylmuramic acid alpha-1-phosphate + ADP (R11024, EC 2.7.1.221). Catalysed by N-acetylmuramate 1-kinase: AMJ99_CH00029.
(4) N-Acetylmuramic acid alpha-1-phosphate => UDP-N-acetylmuramate. N-Acetylmuramic acid alpha-1-phosphate + UTP <=> UDP-N-acetylmuramate + Diphosphate (R11025, EC 2.7.7.99). Catalysed by N-acetyl-alpha-D-muramate 1-phosphate uridylyltransferase: AMJ99_CH00028.

Reaction sequence 5 (genes listed for only part of it)
(1) D-Mannose => D-Mannose 6-phosphate. Reaction R01326. No gene is listed for this step.
(2) D-Mannose 6-phosphate <=> D-Mannose 1-phosphate (R01818, EC 5.4.2.8). Catalysed by phosphomannomutase: noeK (AMJ99_CH03494); mannose-1-phosphate guanylyltransferase / phosphomannomutase: AMJ99_PA00040.
(3) D-Mannose 1-phosphate <=> GDP-mannose. GTP + D-Mannose 1-phosphate <=> Diphosphate + GDP-mannose (R00885, EC 2.7.7.13). Catalysed by mannose-1-phosphate guanylyltransferase: noeJ (AMJ99_CH03495); mannose-1-phosphate guanylyltransferase / phosphomannomutase: AMJ99_PA00040.

Further reactions
- N-Acetyl-D-glucosamine => N-Acetyl-D-glucosamine 6-phosphate. ATP + N-Acetyl-D-glucosamine <=> ADP + N-Acetyl-D-glucosamine 6-phosphate (R01201, EC 2.7.1.59). Catalysed by N-acetylglucosamine kinase: AMJ99_CH03972.
- UDP-glucuronate <=> UDP-D-galacturonate (R01385, EC 5.1.3.6). Catalysed by UDP-glucuronate 4-epimerase: lpsL (AMJ99_CH03498).
- UDP-glucose <=> UDP-alpha-D-galactose (R00291, EC 5.1.3.2). Catalysed by UDP-glucose 4-epimerase: exoB-3 (AMJ99_CH04260), AMJ99_PA00041, exoB-2 (AMJ99_CH00583), AMJ99_CH01487, AMJ99_CH03763.
- N-Acetyl-D-glucosamine 6-phosphate => D-Glucosamine 6-phosphate. N-Acetyl-D-glucosamine 6-phosphate + H2O <=> D-Glucosamine 6-phosphate + Acetate (R02059, EC 3.5.1.25). Catalysed by N-acetylglucosamine-6-phosphate deacetylase: nagA (AMJ99_CH04315).
- N-Acetyl-D-glucosamine => N-Acetyl-alpha-D-glucosamine 1-phosphate. N-Acetyl-D-glucosamine + ATP <=> N-Acetyl-alpha-D-glucosamine 1-phosphate + ADP (R08968, EC 2.7.1.162, 2.7.1.-). Catalysed by N-acetylmuramate 1-kinase: AMJ99_CH00029.
- D-Glucosamine => D-Glucosamine 6-phosphate. ATP + D-Glucosamine <=> ADP + D-Glucosamine 6-phosphate (R01961, EC 2.7.1.8). Catalysed by glucosamine kinase: AMJ99_CH03067.
- Chitobiose => N-Acetyl-D-glucosamine. Chitobiose + H2O <=> 2 N-Acetyl-D-glucosamine (R00022, EC 3.2.1.52). Catalysed by beta-N-acetylhexosaminidase: AMJ99_PC00350, nagZ (AMJ99_CH01943); hexosaminidase: AMJ99_CH03973, AMJ99_PC00407.
- alpha-D-Glucose 6-phosphate <=> beta-D-Fructose 6-phosphate (R02740, EC 5.3.1.9). Catalysed by glucose-6-phosphate isomerase: pgi (AMJ99_CH00493).
- alpha-D-Glucose 6-phosphate <=> D-Fructose 6-phosphate (R13199, EC 5.3.1.9). Catalysed by glucose-6-phosphate isomerase: pgi.
- D-Glucose 1-phosphate <=> ADP-glucose. ATP + D-Glucose 1-phosphate <=> Diphosphate + ADP-glucose (R00948, EC 2.7.7.27). Catalysed by glucose-1-phosphate adenylyltransferase: glgC (AMJ99_CH03874).
- D-Glucose 1-phosphate <=> CDP-glucose. CTP + D-Glucose 1-phosphate <=> Diphosphate + CDP-glucose (R00956, EC 2.7.7.33). Catalysed by glucose-1-phosphate cytidylyltransferase: rfbF (AMJ99_CH00239).
- UDP-glucose => UDP-6-sulfoquinovose. UDP-glucose + Sulfite <=> UDP-6-sulfoquinovose + H2O (R05775, EC 3.13.1.1). Catalysed by UDP-sulfoquinovose synthase: AMJ99_CH03737.
- 1,4-beta-D-Xylan => D-Xylose. D-Xylose + 1,4-beta-D-Xylan <=> 1,4-beta-D-Xylan + H2O (R01433, EC 3.2.1.37). Catalysed by xylan 1,4-beta-xylosidase: xynB (AMJ99_CH02590).
- Arabinan => L-Arabinose. Arabinan + H2O <=> Arabinan + L-Arabinose (R01762, EC 3.2.1.55). Catalysed by alpha-L-arabinofuranosidase: abfA (AMJ99_PC00202).
- D-Mannose => D-Mannose 6-phosphate. Protein N(pi)-phospho-L-histidine + D-Mannose <=> Protein histidine + D-Mannose 6-phosphate (R02630, EC 2.7.1.191). Catalysed by mannose PTS system EIIA component: AMJ99_CH00033.
- GDP-L-fucose <=> GDP-4-dehydro-6-deoxy-D-mannose. GDP-L-fucose + NADP+ <=> GDP-4-dehydro-6-deoxy-D-mannose + NADPH + H+ (R05692, EC 1.1.1.271). Catalysed by GDP-L-fucose synthase: AMJ99_CH00807.
- D-Fructose => D-Fructose 6-phosphate. ATP + D-Fructose <=> ADP + D-Fructose 6-phosphate (R00760, EC 2.7.1.4). Catalysed by fructokinase: frk (AMJ99_CH00491).

Other genes on the map
- AMJ99_PC00045: UDP-glucose/GDP-mannose dehydrogenase family protein [K13015; EC 1.1.1.136]
- AMJ99_CH01483: O-acetyltransferase LpxA-like protein [K13018; EC 2.3.1.201]
- noeL-1 (AMJ99_CH00806): GDP-mannose 4,6-dehydratase 1 [K01711; EC 4.2.1.47]
- noeL-2 (AMJ99_CH01469): GDP-mannose 4,6-dehydratase 2 [K01711; EC 4.2.1.47]
- AMJ99_CH00792: NAD-dependent nucleoside-diphosphate-sugar epimerase protein [K15856; EC 1.1.1.281]
- AMJ99_CH00234: DegT/DnrJ/EryC1/StrS family aminotransferase protein [K13010; EC 2.6.1.102]
- rfbG (AMJ99_CH00238): CDP-glucose 4,6-dehydratase [K01709; EC 4.2.1.45]
- AMJ99_PD00170: NAD-dependent epimerase/dehydratase family protein [K12454; EC 5.1.3.10]

The pathway described above: Amino sugar and nucleotide sugar metabolism - Rhizobium esperanzae
KEGG pathway rez00520
Class: Metabolism > Glycan biosynthesis and metabolism

Modules complete in this genome
- UDP-Glc biosynthesis, Glc => UDP-Glc (M00549)
- UDP-GlcNAc biosynthesis, prokaryotes, Fru-6P => UDP-GlcNAc (M00909)
- UDP-MurNAc biosynthesis, Fru-6P => UDP-MurNAc (M00995)
- UDP-Xyl/L-Ara biosynthesis, UDP-Glc => UDP-Xyl => UDP-L-Ala (M00997)
- UDP-GlcA/GalA biosynthesis, UDP-Glc => UDP-GlcA => UDP-GalA (M00999)
